Organism: Rhodobacter capsulatus SB 1003. Proteins placed by automatic annotation (unreviewed entries).

Sub-pathway: (S)-lactate from pyruvate
Step 1 of 1: L-lactate dehydrogenase (EC 1.1.1.27). Genes: ldh (RCAP_rcc00817, D5APZ5)
  (S)-lactate + NAD(+) = pyruvate + NADH + H(+) [RHEA:23444]

Pathway: pyruvate fermentation to lactate (fermentation) in Rhodobacter capsulatus SB 1003.
